Organism: Limnochorda pilosa. Proteins placed by automatic annotation (unreviewed entries).

Sub-pathway: L-homoserine from L-aspartate
Step 1 of 3: aspartate kinase (EC 2.7.2.4). Genes: LIP_1770 (A0A0K2SL97), LIP_2565 (A0A0K2SMQ9)
  L-aspartate + ATP = 4-phospho-L-aspartate + ADP [RHEA:23776]
Step 2 of 3: aspartate-semialdehyde dehydrogenase (EC 1.2.1.11). Genes: asd (LIP_2566, A0A0K2SMQ6)
  L-aspartate 4-semialdehyde + phosphate + NADP(+) = 4-phospho-L-aspartate + NADPH + H(+) [RHEA:24284]
Step 3 of 3: homoserine dehydrogenase (EC 1.1.1.3). Genes: LIP_1773 (A0A0K2SKS0)
  L-homoserine + NADP(+) = L-aspartate 4-semialdehyde + NADPH + H(+) [RHEA:15761]

Sub-pathway: L-methionine from L-homocysteine (MetE route)
Step 1 of 1: 5-methyltetrahydropteroyltriglutamate--homocysteine S-methyltransferase (EC 2.1.1.14). Genes: metE (LIP_1968, A0A0K2SLV8)
  5-methyltetrahydropteroyltri-L-glutamate + L-homocysteine = tetrahydropteroyltri-L-glutamate + L-methionine [RHEA:21196]

Pathway: L-methionine biosynthesis via de novo pathway (amino-acid biosynthesis) in Limnochorda pilosa.
